Phosphatidylglycerol biosynthesis in Desulforamulus reducens MI-1

Class: Phospholipid metabolism. Proteins placed by automatic annotation (unreviewed entries).

Sub-pathway: phosphatidylglycerol from CDP-diacylglycerol
Step 1 of 2: CDP-diacylglycerol--glycerol-3-phosphate 1-phosphatidyltransferase (EC 2.7.8.5). Genes: Dred_1925 (A4J5U3)
  a CDP-1,2-diacyl-sn-glycerol + sn-glycerol 3-phosphate = a 1,2-diacyl-sn-glycero-3-phospho-(1'-sn-glycero-3'-phosphate) + CMP + H(+) [RHEA:12593]
